A KEGG organism pathway
Organism: Agrilutibacter terrestris (Prokaryotes > Bacteria > other Gammaproteobacteria > Agrilutibacter)
Genes are placed on KEGG's reference pathway by orthology. The organism may not use every step.

## Genes
H8B22_04905: TolC family outer membrane protein [K12340]
gspD (H8B22_03925): type II secretion system secretin GspD [K02453]
H8B22_03970: type II secretion system F family protein [K02455]
H8B22_03965: type II secretion system protein GspG [K02456]
H8B22_03960: GspH/FimT family pseudopilin [K02457]
H8B22_03955: prepilin-type N-terminal cleavage/methylation domain-containing protein [K02458]
H8B22_03950: prepilin-type N-terminal cleavage/methylation domain-containing protein [K02459]
H8B22_03945: general secretion pathway protein GspK [K02460]
H8B22_03940: PilN domain-containing protein [K02461]
H8B22_03935: type II secretion system protein M [K02462]
gspE (H8B22_03975): type II secretion system ATPase GspE [K02454; EC 7.4.2.8]
secD (H8B22_11740): protein translocase subunit SecD [K03072]
secF (H8B22_11745): protein translocase subunit SecF [K03074]
secE (H8B22_10360): preprotein translocase subunit SecE [K03073]
secG (H8B22_13025): preprotein translocase subunit SecG [K03075]
secY (H8B22_10525): preprotein translocase subunit SecY [K03076]
yajC (H8B22_11735): preprotein translocase subunit YajC [K03210]
yidC (H8B22_07230): membrane protein insertase YidC [K03217]
secA (H8B22_03715): preprotein translocase subunit SecA [K03070; EC 7.4.2.8]
ftsY (H8B22_11670): signal recognition particle-docking protein FtsY [K03110]
secB (H8B22_06785): protein-export chaperone SecB [K03071]
ffh (H8B22_12590): signal recognition particle protein [K03106; EC 3.6.5.4]
tatA (H8B22_07860): Sec-independent protein translocase subunit TatA [K03116]
tatB (H8B22_07855): twin-arginine translocase subunit TatB [K03117]
tatC (H8B22_07850): twin-arginine translocase subunit TatC [K03118]
H8B22_01025: lytic transglycosylase domain-containing protein [K03194]
H8B22_01020: TrbC/VirB2 family protein [K03197]
H8B22_01015: VirB3 family type IV secretion system protein [K03198]
H8B22_01040: TrbG/VirB9 family P-type conjugative transfer protein [K03204]
H8B22_01000: type IV secretion system protein [K03201]
H8B22_01045: type IV secretion system protein [K03203]
H8B22_01035: TrbI/VirB10 family protein [K03195]
H8B22_01010: VirB4 family type IV secretion/conjugal transfer ATPase [K03199; EC 7.4.2.8]
virB11 (H8B22_01030): P-type DNA transfer ATPase VirB11 [K03196; EC 7.4.2.8]
H8B22_00985: type IV secretory system conjugative DNA transfer family protein [K03205; EC 7.4.2.8]
H8B22_12080: protein kinase [K11912; EC 2.7.11.1]

Name of this pathway: Bacterial secretion system - Agrilutibacter terrestris
KEGG pathway lsx03070
Class: Environmental Information Processing > Membrane transport
